2-deoxy-D-ribose 1-phosphate degradation in Gimesia alba

Class: Carbohydrate degradation. Proteins placed by automatic annotation (unreviewed entries).

Sub-pathway: D-glyceraldehyde 3-phosphate and acetaldehyde from 2-deoxy-alpha-D-ribose 1-phosphate
Step 2 of 2: deoxyribose-phosphate aldolase (EC 4.1.2.4). Genes: deoC (Pan241w_45070, A0A517RKJ3)
  2-deoxy-D-ribose 5-phosphate = D-glyceraldehyde 3-phosphate + acetaldehyde [RHEA:12821]
